PlantSEED subsystem: Respiratory complex I (mitochondrial)

Organism: Coccomyxa subellipsoidea C-169. PlantSEED functional roles with their genes and reactions; genes were assigned by protein similarity to curated Arabidopsis enzymes.

NADH dehydrogenase [ubiquinone] (EC 1.6.5.3) mitochondrial-encoded chain 3, ND3
  genes: 21172
  NADH [inside] + 5 H+ [inside] + Ubiquinone-8 [inside] => NAD [inside] + 4 H+ [outside] + Ubiquinol-8 [inside]
NADH dehydrogenase [ubiquinone] 1 alpha subcomplex subunit 1
  genes: 53289
  NADH [inside] + 5 H+ [inside] + Ubiquinone-8 [inside] => NAD [inside] + 4 H+ [outside] + Ubiquinol-8 [inside]
NADH dehydrogenase [ubiquinone] 1 alpha subcomplex subunit 12
  genes: 53665
  NADH [inside] + 5 H+ [inside] + Ubiquinone-8 [inside] => NAD [inside] + 4 H+ [outside] + Ubiquinol-8 [inside]
NADH dehydrogenase [ubiquinone] 1 alpha subcomplex subunit 13
  genes: 25259
  NADH [inside] + 5 H+ [inside] + Ubiquinone-8 [inside] => NAD [inside] + 4 H+ [outside] + Ubiquinol-8 [inside]
NADH dehydrogenase [ubiquinone] 1 alpha subcomplex subunit 2
  genes: 52115
  NADH [inside] + 5 H+ [inside] + Ubiquinone-8 [inside] => NAD [inside] + 4 H+ [outside] + Ubiquinol-8 [inside]
NADH dehydrogenase [ubiquinone] 1 alpha subcomplex subunit 6
  genes: 40238
  NADH [inside] + 5 H+ [inside] + Ubiquinone-8 [inside] => NAD [inside] + 4 H+ [outside] + Ubiquinol-8 [inside]
NADH dehydrogenase [ubiquinone] 1 alpha subcomplex subunit 8
  genes: 53890
  NADH [inside] + 5 H+ [inside] + Ubiquinone-8 [inside] => NAD [inside] + 4 H+ [outside] + Ubiquinol-8 [inside]
NADH dehydrogenase [ubiquinone] 1 alpha subcomplex subunit 9
  genes: 32258
  NADH [inside] + 5 H+ [inside] + Ubiquinone-8 [inside] => NAD [inside] + 4 H+ [outside] + Ubiquinol-8 [inside]
NADH dehydrogenase [ubiquinone] 1 beta subcomplex subunit 10
  genes: 28734
  NADH [inside] + 5 H+ [inside] + Ubiquinone-8 [inside] => NAD [inside] + 4 H+ [outside] + Ubiquinol-8 [inside]
NADH dehydrogenase [ubiquinone] 1 beta subcomplex subunit 2
  genes: 33883
  NADH [inside] + 5 H+ [inside] + Ubiquinone-8 [inside] => NAD [inside] + 4 H+ [outside] + Ubiquinol-8 [inside]
NADH dehydrogenase [ubiquinone] 1 beta subcomplex subunit 3
  genes: 33208
  NADH [inside] + 5 H+ [inside] + Ubiquinone-8 [inside] => NAD [inside] + 4 H+ [outside] + Ubiquinol-8 [inside]
NADH dehydrogenase [ubiquinone] 1 beta subcomplex subunit 7
  genes: 53064
  NADH [inside] + 5 H+ [inside] + Ubiquinone-8 [inside] => NAD [inside] + 4 H+ [outside] + Ubiquinol-8 [inside]
NADH dehydrogenase [ubiquinone] 1 beta subcomplex subunit 8
  genes: 52742
  NADH [inside] + 5 H+ [inside] + Ubiquinone-8 [inside] => NAD [inside] + 4 H+ [outside] + Ubiquinol-8 [inside]
NADH dehydrogenase [ubiquinone] 1 beta subcomplex subunit 9
  genes: 53668
  NADH [inside] + 5 H+ [inside] + Ubiquinone-8 [inside] => NAD [inside] + 4 H+ [outside] + Ubiquinol-8 [inside]
NADH dehydrogenase [ubiquinone] flavoprotein 1 (EC 1.6.5.3) (EC 1.6.99.3)
  genes: 22252
  NADH [inside] + 5 H+ [inside] + Ubiquinone-8 [inside] => NAD [inside] + 4 H+ [outside] + Ubiquinol-8 [inside]
NADH dehydrogenase [ubiquinone] flavoprotein 2 (EC 1.6.5.3) (EC 1.6.99.3)
  genes: 18421
  NADH [inside] + 5 H+ [inside] + Ubiquinone-8 [inside] => NAD [inside] + 4 H+ [outside] + Ubiquinol-8 [inside]
NADH dehydrogenase [ubiquinone] iron-sulfur protein 1 (EC 1.6.5.3) (EC 1.6.99.3)
  genes: 25314
  NADH [inside] + 5 H+ [inside] + Ubiquinone-8 [inside] => NAD [inside] + 4 H+ [outside] + Ubiquinol-8 [inside]
NADH dehydrogenase [ubiquinone] iron-sulfur protein 4
  genes: 24641
  NADH [inside] + 5 H+ [inside] + Ubiquinone-8 [inside] => NAD [inside] + 4 H+ [outside] + Ubiquinol-8 [inside]
NADH dehydrogenase [ubiquinone] iron-sulfur protein 5
  genes: 52584
  NADH [inside] + 5 H+ [inside] + Ubiquinone-8 [inside] => NAD [inside] + 4 H+ [outside] + Ubiquinol-8 [inside]
NADH dehydrogenase [ubiquinone] iron-sulfur protein 6
  genes: 20950
  NADH [inside] + 5 H+ [inside] + Ubiquinone-8 [inside] => NAD [inside] + 4 H+ [outside] + Ubiquinol-8 [inside]
NADH dehydrogenase [ubiquinone] iron-sulfur protein 7 (EC 1.6.5.3) (EC 1.6.99.3)
  genes: 52404
  NADH [inside] + 5 H+ [inside] + Ubiquinone-8 [inside] => NAD [inside] + 4 H+ [outside] + Ubiquinol-8 [inside]
NADH dehydrogenase [ubiquinone] iron-sulfur protein 8 (EC 1.6.5.3) (EC 1.6.99.3)
  genes: 17250
  NADH [inside] + 5 H+ [inside] + Ubiquinone-8 [inside] => NAD [inside] + 4 H+ [outside] + Ubiquinol-8 [inside]

Class: Energy

MetaCyc pathways covered: aerobic respiration I (cytochrome c); aerobic respiration III (alternative oxidase pathway)